23S rRNA modification in Cellulosimicrobium cellulans PSBB019

Genome GCF_002162335.1 (Actinomycetota); 2 of 12 orthologous groups present.

- RlmN, 23S rRNA A2503 and tRNA A37 adenine C2-methylase RlmN (COG0820; EC 2.1.1.192): CBR64_RS16430 (WP_087472902.1, 381 aa)
- RluA, 23S rRNA- or tRNA-specific pseudouridine synthase RluA (COG0564; EC 5.4.99.28;EC 5.4.99.29): CBR64_RS13750 (WP_244286067.1, 302 aa), CBR64_RS16975 (WP_087471822.1, 310 aa)
Not found in this genome: RlmE (COG0293), RlmF (COG3129), RlmH (COG1576), RlmJ (COG2961), RlmK (COG1092), RlmL (COG0116), RlmM (COG2933), RlhA (COG0826), MrnC (COG1939), YhaM (COG3481)
